Cellular respiration > oxidative phosphorylation
Prasinoderma coloniale, MapMan bin assignment (PLAZA 5.0)

Identifier: 2.4
Parent bin: Cellular respiration
Child terms with annotated genes: Cellular respiration > oxidative phosphorylation > NADH dehydrogenase complex (28); Cellular respiration > oxidative phosphorylation > alternative NAD(P)H dehydrogenase activities (5); Cellular respiration > oxidative phosphorylation > cytochrome c reductase complex (8); Cellular respiration > oxidative phosphorylation > cytochrome c (3); Cellular respiration > oxidative phosphorylation > cytochrome c oxidase complex (9); Cellular respiration > oxidative phosphorylation > ATP synthase complex (9)

Cellular respiration > oxidative phosphorylation > NADH dehydrogenase complex (28):
- PRCOL_00006370
- PRCOL_00006549
- PRCOL_00001402
- PRCOL_00003445
- PRCOL_00000735
- PRCOL_00003180
- PRCOL_00003291
- PRCOL_00006750
- PRCOL_00003927
- PRCOL_00002323
- PRCOL_00006069
- PRCOL_00006130
- PRCOL_00002028
- PRCOL_00004481
- PRCOL_00001312
- PRCOL_00004983
- PRCOL_00003506
- PRCOL_00000415
- PRCOL_00005891
- PRCOL_00006871
- PRCOL_00001757
- PRCOL_00006691
- PRCOL_00002240
- PRCOL_00000346
- PRCOL_00006944
- PRCOL_00004016
- PRCOL_00001134
- PRCOL_00001167

Cellular respiration > oxidative phosphorylation > alternative NAD(P)H dehydrogenase activities (5):
- PRCOL_00001592
- PRCOL_00001655
- PRCOL_00002259
- PRCOL_00003446
- PRCOL_00005000

Cellular respiration > oxidative phosphorylation > cytochrome c reductase complex (8):
PRCOL_00006067, PRCOL_00002544, PRCOL_00005271, PRCOL_00006894, PRCOL_00006283, PRCOL_00005794, PRCOL_00000027, PRCOL_00000595

Cellular respiration > oxidative phosphorylation > cytochrome c (3):
PRCOL_00000467, PRCOL_00001756, PRCOL_00002218

Cellular respiration > oxidative phosphorylation > cytochrome c oxidase complex (9):
PRCOL_00000259 PRCOL_00000960 PRCOL_00001792 PRCOL_00002102 PRCOL_00002996 PRCOL_00006103 PRCOL_00006369 PRCOL_00006407 PRCOL_00006689

Cellular respiration > oxidative phosphorylation > ATP synthase complex (9):
- PRCOL_00000458
- PRCOL_00000946
- PRCOL_00001693
- PRCOL_00001803
- PRCOL_00002269
- PRCOL_00002886
- PRCOL_00004246
- PRCOL_00005051
- PRCOL_00005737
